# One carbon pool by folate - Thermoanaerobacter brockii
KEGG pathway tbo00670
Organism: Thermoanaerobacter brockii (Prokaryotes > Bacteria > Clostridia > Thermoanaerobacter)
Derived from the reference map by orthology, which does not show that the pathway is active here.
Class: Metabolism > Metabolism of cofactors and vitamins

[C1-unit interconversion, prokaryotes (module M00140, complete in this genome)]
(1) Tetrahydrofolate <=> 5,10-Methylenetetrahydrofolate. 5,10-Methylenetetrahydrofolate + Glycine + H2O <=> Tetrahydrofolate + L-Serine (R00945, EC 2.1.2.1). Catalysed by glycine hydroxymethyltransferase: Thebr_0539.
(2) 5,10-Methylenetetrahydrofolate <=> 5,10-Methenyltetrahydrofolate. 5,10-Methylenetetrahydrofolate + NADP+ <=> 5,10-Methenyltetrahydrofolate + NADPH (R01220, EC 1.5.1.5). Catalysed by methylenetetrahydrofolate dehydrogenase (NADP+) / methenyltetrahydrofolate cyclohydrolase: Thebr_1125.
(3) 5,10-Methenyltetrahydrofolate <=> 10-Formyltetrahydrofolate. 5,10-Methenyltetrahydrofolate + H2O <=> 10-Formyltetrahydrofolate + H+ (R01655, EC 3.5.4.9). Catalysed by methylenetetrahydrofolate dehydrogenase (NADP+) / methenyltetrahydrofolate cyclohydrolase: Thebr_1125; methenyltetrahydrofolate cyclohydrolase: Thebr_1881.
(4) 10-Formyltetrahydrofolate <=> Tetrahydrofolate. Tetrahydrofolate + Formate + ATP <=> ADP + Orthophosphate + 10-Formyltetrahydrofolate (R00943, EC 6.3.4.3). Catalysed by formate--tetrahydrofolate ligase: Thebr_0312.

[Further reactions]
  L-Methionine => S-Adenosyl-L-methionine. Orthophosphate + Diphosphate + S-Adenosyl-L-methionine <=> ATP + L-Methionine + H2O (R00177, EC 2.5.1.6). Catalysed by S-adenosylmethionine synthetase: Thebr_1835.
  5-Methyltetrahydrofolate <=> Tetrahydrofolate. 5-Methyltetrahydrofolate + L-Homocysteine <=> Tetrahydrofolate + L-Methionine (R00946, EC 2.1.1.13). Catalysed by 5-methyltetrahydrofolate--homocysteine methyltransferase: Thebr_0717.
  Tetrahydrofolate <=> 5,10-Methylenetetrahydrofolate. [Protein]-S8-aminomethyldihydrolipoyllysine + Tetrahydrofolate <=> Dihydrolipoylprotein + 5,10-Methylenetetrahydrofolate + Ammonia (R04125, EC 2.1.2.10). Catalysed by glycine cleavage system T protein (aminomethyltransferase): Thebr_2036.
  5,10-Methylenetetrahydrofolate => 5-Methyltetrahydrofolate. 5-Methyltetrahydrofolate + NAD+ <=> 5,10-Methylenetetrahydrofolate + NADH + H+ (R07168, EC 1.5.1.54). Catalysed by methylenetetrahydrofolate reductase (NADH): Thebr_0716.
  5,10-Methenyltetrahydrofolate => Folinic acid. Folinic acid <=> 5,10-Methenyltetrahydrofolate + H2O (R02300, EC 2.1.2.10). Catalysed by glycine cleavage system T protein (aminomethyltransferase): Thebr_2036.
  Folinic acid => 5,10-Methenyltetrahydrofolate. ATP + Folinic acid + H+ <=> ADP + Orthophosphate + 5,10-Methenyltetrahydrofolate (R02301, EC 6.3.3.2). Catalysed by glutamate formiminotransferase / 5-formyltetrahydrofolate cyclo-ligase: Thebr_1884.
  5-Formiminotetrahydrofolate <=> Tetrahydrofolate. 5-Formiminotetrahydrofolate + L-Glutamate <=> Tetrahydrofolate + N-Formimino-L-glutamate (R02287, EC 2.1.2.5). Catalysed by glutamate formiminotransferase / 5-formyltetrahydrofolate cyclo-ligase: Thebr_1884.
  5,10-Methenyltetrahydrofolate => Tetrahydrofolate. 5'-Phosphoribosylglycinamide + 5,10-Methenyltetrahydrofolate + H2O <=> 5'-Phosphoribosyl-N-formylglycinamide + Tetrahydrofolate (R04326, EC 2.1.2.2). Catalysed by phosphoribosylglycinamide formyltransferase 1: Thebr_1750.
  Folinic acid => Tetrahydrofolate. Folinic acid + L-Glutamate <=> Tetrahydrofolate + N-Formyl-L-glutamate (R03189, EC 2.1.2.5). Catalysed by glutamate formiminotransferase / 5-formyltetrahydrofolate cyclo-ligase: Thebr_1884.
  10-Formyltetrahydrofolate <=> Tetrahydrofolate. 10-Formyltetrahydrofolate + 5'-Phosphoribosylglycinamide <=> Tetrahydrofolate + 5'-Phosphoribosyl-N-formylglycinamide (R04325, EC 2.1.2.2). Catalysed by phosphoribosylglycinamide formyltransferase 1: Thebr_1750.
  10-Formyltetrahydrofolate <=> Tetrahydrofolate. 10-Formyltetrahydrofolate + 1-(5'-Phosphoribosyl)-5-amino-4-imidazolecarboxamide <=> Tetrahydrofolate + 1-(5'-Phosphoribosyl)-5-formamido-4-imidazolecarboxamide (R04560, EC 2.1.2.3). Catalysed by phosphoribosylaminoimidazolecarboxamide formyltransferase / IMP cyclohydrolase: Thebr_1749.

[Other genes on the map]
  Thebr_2038: Glycine dehydrogenase (decarboxylating) [K00282; EC 1.4.4.2]
  Thebr_2039: Glycine cleavage system P-protein-like protein [K00283; EC 1.4.4.2]
  Thebr_0807: dihydrolipoamide dehydrogenase [K00382; EC 1.8.1.4]
  Thebr_2034: dihydrolipoamide dehydrogenase [K00382; EC 1.8.1.4]
  Thebr_2037: glycine cleavage system H protein [K02437]

[Modules complete in this genome]
  C1-unit interconversion, prokaryotes (M00140)
  Glycine cleavage system (M00621)
